Molybdopterin biosynthesis in Tersicoccus phoenicis

Class: Cofactor biosynthesis. Proteins placed by automatic annotation (unreviewed entries).

Member: molybdopterin molybdotransferase (EC 2.10.1.1). Genes: BKD30_08320 (A0A1R1LAL1), BKD30_07165 (A0A1R1LBB5), BKD30_07120 (A0A1R1LBH9)
  adenylyl-molybdopterin + molybdate = Mo-molybdopterin + AMP + H(+) [RHEA:35047]
Member: GTP 3',8-cyclase (EC 4.1.99.22). Genes: moaA (BKD30_07140, A0A1R1LB68)
  GTP + AH2 + S-adenosyl-L-methionine = (8S)-3',8-cyclo-7,8-dihydroguanosine 5'-triphosphate + 5'-deoxyadenosine + L-methionine + A + H(+) [RHEA:49576]
Member: cyclic pyranopterin monophosphate synthase (EC 4.6.1.17). Genes: moaC (BKD30_07175, A0A1R1LB65)
  (8S)-3',8-cyclo-7,8-dihydroguanosine 5'-triphosphate = cyclic pyranopterin phosphate + diphosphate [RHEA:49580]
Other members. Genes: BKD30_07180 (A0A1R1LB72)
